Pathway: Carbon fixation in photosynthetic organisms - Celeribacter indicus
KEGG pathway cid00710
Organism: Celeribacter indicus (Prokaryotes > Bacteria > Alphaproteobacteria > Celeribacter)
Projected from a reference pathway through KEGG orthologs, so not all of it need apply to this organism.
Class: Metabolism > Energy metabolism

[CAM (Crassulacean acid metabolism), dark (module M00168, complete in this genome)]
Step 1: Phosphoenolpyruvate + CO2 => Oxaloacetate. Orthophosphate + Oxaloacetate <=> H2O + Phosphoenolpyruvate + CO2 (R00345, EC 4.1.1.31). Catalysed by phosphoenolpyruvate carboxylase: P73_3952.
Step 2: Oxaloacetate => (S)-Malate. (S)-Malate + NAD+ <=> Oxaloacetate + NADH + H+ (R00342, EC 1.1.1.37). Catalysed by malate dehydrogenase: P73_3870.

[CAM (Crassulacean acid metabolism), light (module M00169, complete in this genome)]
Step 1: (S)-Malate <=> Pyruvate + CO2. (S)-Malate + NADP+ <=> Pyruvate + CO2 + NADPH + H+ (R00216, EC 1.1.1.40). Catalysed by malate dehydrogenase (oxaloacetate-decarboxylating)(NADP+): P73_0222, P73_0883.
Step 2: Pyruvate => Phosphoenolpyruvate. ATP + Pyruvate + Orthophosphate <=> AMP + Phosphoenolpyruvate + Diphosphate (R00206, EC 2.7.9.1). Catalysed by pyruvate, orthophosphate dikinase: P73_3477.

[Reductive pentose phosphate cycle (Calvin cycle) (module M00165, partly present)]
Step 1: CO2 + D-Ribulose 1,5-bisphosphate => 3-Phospho-D-glycerate. Reaction R00024. No gene is listed for this step.
Step 2: 3-Phospho-D-glycerate => 3-Phospho-D-glyceroyl phosphate. ATP + 3-Phospho-D-glycerate <=> ADP + 3-Phospho-D-glyceroyl phosphate (R01512, EC 2.7.2.3). Catalysed by phosphoglycerate kinase: pgk (P73_1708).
Step 3: 3-Phospho-D-glyceroyl phosphate => D-Glyceraldehyde 3-phosphate. D-Glyceraldehyde 3-phosphate + Orthophosphate + NAD+ <=> 3-Phospho-D-glyceroyl phosphate + NADH + H+ (R01061, EC 1.2.1.12). Catalysed by glyceraldehyde 3-phosphate dehydrogenase (phosphorylating): P73_1563, P73_1565.
Step 4: D-Glyceraldehyde 3-phosphate <=> Glycerone phosphate (R01015, EC 5.3.1.1). Catalysed by triosephosphate isomerase (TIM): P73_2926.
Step 5: D-Glyceraldehyde 3-phosphate + Glycerone phosphate => D-Fructose 1,6-bisphosphate. D-Fructose 1,6-bisphosphate <=> Glycerone phosphate + D-Glyceraldehyde 3-phosphate (R01068, EC 4.1.2.13). Catalysed by fructose-bisphosphate aldolase, class I: P73_1707.
Step 6: D-Fructose 1,6-bisphosphate => D-Fructose 6-phosphate. D-Fructose 1,6-bisphosphate + H2O <=> D-Fructose 6-phosphate + Orthophosphate (R00762, EC 3.1.3.11). Catalysed by fructose-1,6-bisphosphatase II / sedoheptulose-1,7-bisphosphatase: glpX (P73_3322).
Step 7: D-Fructose 6-phosphate + D-Glyceraldehyde 3-phosphate <=> D-Erythrose 4-phosphate + D-Xylulose 5-phosphate (R01067, EC 2.2.1.1). Catalysed by transketolase: P73_1566.
Step 8: D-Erythrose 4-phosphate + Glycerone phosphate => Sedoheptulose 1,7-bisphosphate. Sedoheptulose 1,7-bisphosphate <=> Glycerone phosphate + D-Erythrose 4-phosphate (R01829, EC 4.1.2.13). Catalysed by fructose-bisphosphate aldolase, class I: P73_1707.
Step 9: From the product of step 7: D-Erythrose 4-phosphate + D-Fructose 6-phosphate => Sedoheptulose 7-phosphate + D-Glyceraldehyde 3-phosphate. Sedoheptulose 7-phosphate + D-Glyceraldehyde 3-phosphate <=> D-Erythrose 4-phosphate + D-Fructose 6-phosphate (R08575, EC 2.2.1.2). Catalysed by transaldolase: P73_1179.
Step 10: From the product of step 8: Sedoheptulose 1,7-bisphosphate => Sedoheptulose 7-phosphate. Sedoheptulose 1,7-bisphosphate + H2O <=> Sedoheptulose 7-phosphate + Orthophosphate (R01845, EC 3.1.3.11, 3.1.3.37). Catalysed by fructose-1,6-bisphosphatase II / sedoheptulose-1,7-bisphosphatase: glpX.
Step 11: Sedoheptulose 7-phosphate + D-Glyceraldehyde 3-phosphate <=> D-Ribose 5-phosphate + D-Xylulose 5-phosphate (R01641, EC 2.2.1.1). Catalysed by transketolase: P73_1566.
Step 12: D-Ribose 5-phosphate <=> D-Ribulose 5-phosphate (R01056, EC 5.3.1.6). Catalysed by ribose 5-phosphate isomerase A: P73_3506; ribose 5-phosphate isomerase B: P73_3516, P73_4029.
Step 13: From the product of step 11: D-Xylulose 5-phosphate => D-Ribulose 5-phosphate. D-Ribulose 5-phosphate <=> D-Xylulose 5-phosphate (R01529, EC 5.1.3.1). Catalysed by ribulose-phosphate 3-epimerase: P73_0795.
Step 14: D-Ribulose 5-phosphate => D-Ribulose 1,5-bisphosphate. Reaction R01523. No gene is listed for this step.

[Further reactions]
* Oxaloacetate => Phosphoenolpyruvate. ATP + Oxaloacetate <=> ADP + Phosphoenolpyruvate + CO2 (R00341, EC 4.1.1.49). Catalysed by phosphoenolpyruvate carboxykinase (ATP): P73_0614.

[Modules complete in this genome]
* CAM (Crassulacean acid metabolism), dark (M00168)
* CAM (Crassulacean acid metabolism), light (M00169)
